# Cell cycle organisation > DNA replication > initiation > MCM8-9 auxiliary complex > component MCM9

Organism: Oryza alta
Source: MapMan bin assignment (PLAZA 5.0)

Genes assigned to this bin (1):
- GWHGAZTO086396

Identifier: 13.2.2.2.2
Parent bin: Cell cycle organisation > DNA replication > initiation > MCM8-9 auxiliary complex
